Organism: Trinickia caryophylli. Proteins placed by automatic annotation (unreviewed entries).

Sub-pathway: dinitrogen from nitrate
Step 4 of 4: nitrous-oxide reductase (EC 1.7.2.4). Genes: nosZ (SAMN06295900_108123, A0A1X7FBJ3)
  N2 + 2 Fe(III)-[cytochrome c] + H2O = nitrous oxide + 2 Fe(II)-[cytochrome c] + 2 H(+) [RHEA:43108]

Pathway: nitrate reduction (denitrification) (nitrogen metabolism) in Trinickia caryophylli.
